A KEGG organism pathway
Organism: Panthera leo (lion) (Eukaryotes > Animals > Mammals > Carnivora)
Genes are placed on KEGG's reference pathway by orthology. The organism may not use every step.

## Interactions and regulation (reference wiring, genes placed by orthology)
Dopamine activates DRD1.
PRKCA/PRKCB/PRKCG activates SLC6A3.
SLC6A3 binds STX1A.
L-Glutamate activates GRIN1 group (GRIN1, GRIN2A, GRIN2B, GRIN2C, GRIN2D, GRIN3A, GRIN3B) and GRIA1/GRIA2/GRIA4.
Calcium cation binds CALM3 group (CALM3, CALM2, CALML4, CALM1, CALML6, 122216964 [CALM], 122223822 [CALM], 122225490 [CALM]).
CALM3 group activates CAMK2G group (CAMK2G, CAMK2B, CAMK2D, CAMK2A, CAMK4).
CAMK2G group activates CREB1 group (CREB1, ATF2, ATF4, CREB3L1, CREB3, CREB3L4, CREB3L2, CREB3L3, CREB5, ATF6B).
CREB1 group induces expression of PDYN, ARC and FOS.
Amfetamine (INN) activates TH.
Amfetamine (INN) activates CAMK2B group (CAMK2G, CAMK2B, CAMK2D, CAMK2A).
CAMK2B group activates SLC6A3.
DRD1 activates GNAS/122215360 [GNAS].
GNAS/122215360 [GNAS] activates ADCY5.
ADCY5 activates 3',5'-Cyclic AMP.
3',5'-Cyclic AMP activates PRKACA/PRKACB.
PRKACA/PRKACB activates GRIA1/GRIA2/GRIA4, GRIN1 group and CACNA1C/CACNA1D by phosphorylation.
PPP1R1B inhibits PPP1CA/PPP1CC/PPP1CB.
PPP1CA/PPP1CC/PPP1CB inhibits CREB1 group by dephosphorylation.
CALM3 group activates PPP3CC group (PPP3CC, PPP3CA, PPP3R2, PPP3R1).
CREB1 group induces expression of FOSB.
FOSB binds JUN, SIRT1 and HDAC2/HDAC1.
FOSB represses expression of FOS.
SIRT1 represses expression of FOS.
HDAC2/HDAC1 represses expression of FOS.

## Genes
TH (122200710): tyrosine 3-monooxygenase [K00501; EC 1.14.16.2]
DDC (122213445): aromatic-L-amino-acid/L-tryptophan decarboxylase [K01593; EC 4.1.1.28, 4.1.1.105]
CALM3 (122208325): calmodulin [K02183]
CALM2 (122216025): calmodulin [K02183]
122216964: calmodulin [K02183]
CALML4 (122221873): calmodulin [K02183]
CALM1 (122223048): calmodulin [K02183]
122223822: calmodulin [K02183]
122225490: calmodulin [K02183]
CALML6 (122227324): calmodulin [K02183]
PRKCA (122207303): classical protein kinase C alpha type [K02677; EC 2.7.11.13]
DRD1 (122201332): dopamine receptor D1 [K04144]
PRKACA (122214051): protein kinase A [K04345; EC 2.7.11.11]
PRKACB (122227724): protein kinase A [K04345; EC 2.7.11.11]
PPP3CC (122217532): serine/threonine-protein phosphatase 2B catalytic subunit [K04348; EC 3.1.3.16]
PPP3CA (122218010): serine/threonine-protein phosphatase 2B catalytic subunit [K04348; EC 3.1.3.16]
ATF4 (122225150): cyclic AMP-dependent transcription factor ATF-4 [K04374]
FOS (122222954): proto-oncogene protein c-fos [K04379]
JUN (122227677): transcription factor AP-1 [K04448]
ATF2 (122226271): cyclic AMP-dependent transcription factor ATF-2 [K04450]
CAMK2G (122202005): calcium/calmodulin-dependent protein kinase (CaM kinase) II [K04515; EC 2.7.11.17]
CAMK2B (122205065): calcium/calmodulin-dependent protein kinase (CaM kinase) II [K04515; EC 2.7.11.17]
CAMK2D (122217937): calcium/calmodulin-dependent protein kinase (CaM kinase) II [K04515; EC 2.7.11.17]
CAMK2A (122226322): calcium/calmodulin-dependent protein kinase (CaM kinase) II [K04515; EC 2.7.11.17]
STX1A (122210101): syntaxin 1A [K04560]
GNAS (122215356): guanine nucleotide-binding protein G(s) subunit alpha [K04632]
122215360: guanine nucleotide-binding protein G(s) subunit alpha [K04632]
CACNA1C (122224071): voltage-dependent calcium channel L type alpha-1C [K04850]
CACNA1D (122213106): voltage-dependent calcium channel L type alpha-1D [K04851]
SLC6A3 (122198705): solute carrier family 6 (neurotransmitter transporter, dopamine) member 3 [K05036]
GRIA1 (122201657): glutamate receptor 1 [K05197]
GRIA2 (122216951): glutamate receptor 2 [K05198]
GRIA4 (122200292): glutamate receptor 4 [K05200]
GRIN1 (122205317): glutamate receptor ionotropic, NMDA 1 [K05208]
GRIN2A (122209435): glutamate receptor ionotropic, NMDA 2A [K05209]
GRIN2B (122224274): glutamate receptor ionotropic, NMDA 2B [K05210]
GRIN2C (122206258): glutamate receptor ionotropic, NMDA 2C [K05211]
GRIN2D (122208771): glutamate receptor ionotropic, NMDA 2D [K05212]
GRIN3A (122204792): glutamate receptor ionotropic, NMDA 3A [K05213]
GRIN3B (122213665): glutamate receptor ionotropic, NMDA 3B [K05214]
CAMK4 (122223962): calcium/calmodulin-dependent protein kinase IV [K05869; EC 2.7.11.17]
CREB1 (122226550): cyclic AMP-responsive element-binding protein 1 [K05870]
HDAC2 (122220300): histone deacetylase 1/2 [K06067; EC 3.5.1.98]
HDAC1 (122226988): histone deacetylase 1/2 [K06067; EC 3.5.1.98]
PPP3R2 (122204793): serine/threonine-protein phosphatase 2B regulatory subunit [K06268]
PPP3R1 (122216141): serine/threonine-protein phosphatase 2B regulatory subunit [K06268]
PPP1CA (122199565): (RefSeq) serine/threonine-protein phosphatase PP1-alpha catalytic subunit [K06269; EC 3.1.3.16]
PPP1CC (122203189): (RefSeq) serine/threonine-protein phosphatase PP1-gamma catalytic subunit [K06269; EC 3.1.3.16]
PPP1CB (122216474): (RefSeq) serine/threonine-protein phosphatase PP1-beta catalytic subunit [K06269; EC 3.1.3.16]
ADCY5 (122198936): adenylate cyclase 5 [K08045; EC 4.6.1.1]
SLC18A2 (122202784): MFS transporter, DHA1 family, solute carrier family 18 (vesicular amine transporter), member A1/2 [K08155]
SLC18A1 (122216891): MFS transporter, DHA1 family, solute carrier family 18 (vesicular amine transporter), member A1/2 [K08155]
FOSB (122208665): protein FosB [K09029]
CREB5 (122209186): cyclic AMP-responsive element-binding protein 5 [K09047]
CREB3L1 (122200155): cyclic AMP-responsive element-binding protein 3 [K09048]
CREB3 (122204981): cyclic AMP-responsive element-binding protein 3 [K09048]
CREB3L4 (122211899): cyclic AMP-responsive element-binding protein 3 [K09048]
CREB3L2 (122212132): cyclic AMP-responsive element-binding protein 3 [K09048]
CREB3L3 (122213267): cyclic AMP-responsive element-binding protein 3 [K09048]
ATF6B (122219725): cyclic AMP-dependent transcription factor ATF-6 beta [K09049]
SIRT1 (122201883): NAD-dependent protein deacetylase sirtuin 1 [K11411; EC 2.3.1.286]
PPP1R1B (122206047): protein phosphatase 1 regulatory subunit 1B [K15494]
PDYN (122214945): proenkephalin B (prodynorphin) [K15840]
ARC (122210737): activity-regulated cytoskeleton-associated protein [K15867]
PRKCB (122209806): classical protein kinase C beta type [K19662; EC 2.7.11.13]
PRKCG (122208515): classical protein kinase C gamma type [K19663; EC 2.7.11.13]

The pathway described above: Amphetamine addiction - Panthera leo (lion)
KEGG pathway plez05031
Class: Human Diseases > Substance dependence

Amphetamine is a psychostimulant drug that exerts persistent addictive effects. Most addictive drugs increase extracellular concentrations of dopamine (DA) in nucleus accumbens (NAc) and medial prefrontal cortex (mPFC), projection areas of mesocorticolimbic DA neurons and key components of the "brain reward circuit". Amphetamine achieves this elevation in extracellular levels of DA by promoting efflux from synaptic terminals. Acute administration of amphetamine induces phosphorylation of cAMP response element-binding protein (CREB) and expression of a number of immediate early genes (IEGs), such as c-fos. The IEGs is likely to initiate downstream molecular events, which may have important roles in the induction and maintenance of addictive states. Chronic exposure to amphetamine induces a unique transcription factor delta FosB, which plays an essential role in long-term adaptive changes in the brain.
